Organism: Trichophyton tonsurans CBS 112818. Proteins placed by automatic annotation (unreviewed entries).

Sub-pathway: nicotinate D-ribonucleotide from nicotinate
Step 1 of 1: nicotinate phosphoribosyltransferase (EC 6.3.4.21). Genes: TESG_08043 (F2SAZ9)
  5-phospho-alpha-D-ribose 1-diphosphate + nicotinate + ATP + H2O = nicotinate beta-D-ribonucleotide + ADP + phosphate + diphosphate [RHEA:36163]

Sub-pathway: quinolinate from L-kynurenine
Step 1 of 3: kynurenine 3-monooxygenase (EC 1.14.13.9). Genes: BNA4 (TESG_06120, F2S4Z1)
  L-kynurenine + NADPH + O2 + H(+) = 3-hydroxy-L-kynurenine + NADP(+) + H2O [RHEA:20545]
Step 2 of 3: kynureninase (EC 3.7.1.3). Genes: BNA5 (TESG_02163, F2RTK6)
  L-kynurenine + H2O = anthranilate + L-alanine + H(+) [RHEA:16813]
  3-hydroxy-L-kynurenine + H2O = 3-hydroxyanthranilate + L-alanine + H(+) [RHEA:25143]
Step 3 of 3: 3-hydroxyanthranilate 3,4-dioxygenase (EC 1.13.11.6). Genes: BNA1 (TESG_03529, F2RXM0)
  3-hydroxyanthranilate + O2 = (2Z,4Z)-2-amino-3-carboxymuconate 6-semialdehyde [RHEA:17953]

Sub-pathway: nicotinate D-ribonucleotide from quinolinate
Step 1 of 1: nicotinate-nucleotide diphosphorylase (carboxylating) (EC 2.4.2.19). Genes: TESG_01902 (F2RST4)
  nicotinate beta-D-ribonucleotide + CO2 + diphosphate = quinolinate + 5-phospho-alpha-D-ribose 1-diphosphate + 2 H(+) [RHEA:12733]

Sub-pathway: deamido-NAD(+) from nicotinate D-ribonucleotide
Step 1 of 1: nicotinate-nucleotide adenylyltransferase (EC 2.7.7.18); nicotinamide-nucleotide adenylyltransferase (EC 2.7.7.1). Genes: TESG_06300 (F2S5T8)
  nicotinate beta-D-ribonucleotide + ATP + H(+) = deamido-NAD(+) + diphosphate [RHEA:22860]
  beta-nicotinamide D-ribonucleotide + ATP + H(+) = diphosphate + NAD(+) [RHEA:21360]

Sub-pathway: NAD(+) from deamido-NAD(+) (L-Gln route)
Step 1 of 1: NAD(+) synthase (glutamine-hydrolyzing) (EC 6.3.5.1). Genes: TESG_08521 (F2S2S0)
  deamido-NAD(+) + L-glutamine + ATP + H2O = L-glutamate + AMP + diphosphate + NAD(+) + H(+) [RHEA:24384]

Pathway: NAD(+) biosynthesis (cofactor biosynthesis) in Trichophyton tonsurans CBS 112818.
